Organism: Oryza brachyantha
Source: MapMan bin assignment (PLAZA 5.0)

Genes assigned to this bin (1):
- LOC102704245 (nucleolar protein 16)

MapMan bin: Protein biosynthesis > ribosome biogenesis > large ribosomal subunit (LSU) > LSU processome > pre-60S ribosomal subunit nuclear assembly > assembly factor (NOP16)
Identifier: 17.1.2.2.1.6
Parent bin: Protein biosynthesis > ribosome biogenesis > large ribosomal subunit (LSU) > LSU processome > pre-60S ribosomal subunit nuclear assembly
